Citrate cycle (TCA cycle) - Paraburkholderia bonniea
KEGG pathway pbon00020
Organism: Paraburkholderia bonniea (Prokaryotes > Bacteria > Betaproteobacteria > Paraburkholderia)
Genes are placed on KEGG's reference pathway by orthology. The organism may not use every step.
Class: Metabolism > Carbohydrate metabolism

The citrate cycle (TCA cycle, Krebs cycle) is an important aerobic pathway for the final steps of the oxidation of carbohydrates and fatty acids. The cycle starts with acetyl-CoA, the activated form of acetate, derived from glycolysis and pyruvate oxidation for carbohydrates and from beta oxidation of fatty acids. The two-carbon acetyl group in acetyl-CoA is transferred to the four-carbon compound of oxaloacetate to form the six-carbon compound of citrate. In a series of reactions two carbons in citrate are oxidized to CO2 and the reaction pathway supplies NADH for use in the oxidative phosphorylation and other metabolic processes. The pathway also supplies important precursor metabolites including 2-oxoglutarate. At the end of the cycle the remaining four-carbon part is transformed back to oxaloacetate. According to the genome sequence data, many organisms seem to lack genes for the full cycle, but contain genes for specific segments.

[Citrate cycle (TCA cycle, Krebs cycle) (module M00009, complete in this genome)]
Step 1: Acetyl-CoA + Oxaloacetate <=> Citrate. Citrate + CoA <=> Acetyl-CoA + H2O + Oxaloacetate (R00351, EC 2.3.3.1). Catalysed by citrate synthase: gltA (QS306_16850).
Step 2: Citrate <=> Isocitrate. Citrate <=> cis-Aconitate + H2O (R01325, EC 4.2.1.3). Catalysed by aconitate hydratase: acnA (QS306_16915). Then: Isocitrate <=> cis-Aconitate + H2O (R01900, EC 4.2.1.3). Catalysed by aconitate hydratase: acnA. Alternatively: Citrate <=> Isocitrate (R01324, EC 4.2.1.3). Catalysed by aconitate hydratase: acnA.
Step 3: Isocitrate => 2-Oxoglutarate. Isocitrate + NADP+ <=> Oxalosuccinate + NADPH + H+ (R01899, EC 1.1.1.42). Catalysed by isocitrate dehydrogenase: icd (QS306_11050). Then: Oxalosuccinate <=> 2-Oxoglutarate + CO2 (R00268, EC 1.1.1.42). Catalysed by isocitrate dehydrogenase: icd. Alternatively: Isocitrate + NADP+ <=> 2-Oxoglutarate + CO2 + NADPH + H+ (R00267, EC 1.1.1.42). Catalysed by isocitrate dehydrogenase: icd.
Step 4: 2-Oxoglutarate + Enzyme N6-(lipoyl)lysine => [Dihydrolipoyllysine-residue succinyltransferase] S-succinyldihydrolipoyllysine. 2-Oxoglutarate + Thiamin diphosphate <=> 3-Carboxy-1-hydroxypropyl-ThPP + CO2 (R00621, EC 1.2.4.2). Catalysed by 2-oxoglutarate dehydrogenase E1 component: QS306_06470. Then: 3-Carboxy-1-hydroxypropyl-ThPP + Enzyme N6-(lipoyl)lysine <=> [Dihydrolipoyllysine-residue succinyltransferase] S-succinyldihydrolipoyllysine + Thiamin diphosphate (R03316, EC 1.2.4.2). Catalysed by 2-oxoglutarate dehydrogenase E1 component: QS306_06470. Alternatively: 2-Oxoglutarate + Enzyme N6-(lipoyl)lysine <=> [Dihydrolipoyllysine-residue succinyltransferase] S-succinyldihydrolipoyllysine + CO2 (R01700, EC 1.2.4.2). Catalysed by 2-oxoglutarate dehydrogenase E1 component: QS306_06470.
Step 5: [Dihydrolipoyllysine-residue succinyltransferase] S-succinyldihydrolipoyllysine <=> Succinyl-CoA + Enzyme N6-(dihydrolipoyl)lysine. Succinyl-CoA + Enzyme N6-(dihydrolipoyl)lysine <=> CoA + [Dihydrolipoyllysine-residue succinyltransferase] S-succinyldihydrolipoyllysine (R02570, EC 2.3.1.61). Catalysed by 2-oxoglutarate dehydrogenase E2 component (dihydrolipoamide succinyltransferase): odhB (QS306_06475).
Step 6: Enzyme N6-(dihydrolipoyl)lysine <=> Enzyme N6-(lipoyl)lysine. Enzyme N6-(dihydrolipoyl)lysine + NAD+ <=> Enzyme N6-(lipoyl)lysine + NADH + H+ (R07618, EC 1.8.1.4). Catalysed by dihydrolipoyl dehydrogenase: lpdA (QS306_05775), lpdA (QS306_06480).
Step 7: Succinyl-CoA <=> Succinate. ATP + Succinate + CoA <=> ADP + Orthophosphate + Succinyl-CoA (R00405, EC 6.2.1.5). Catalysed by succinyl-CoA synthetase alpha subunit: sucD (QS306_11640); succinyl-CoA synthetase beta subunit: sucC (QS306_11645). Alternatively: Succinyl-CoA + Acetate <=> Acetyl-CoA + Succinate (R10343, EC 2.8.3.18). Catalysed by succinyl-CoA:acetate CoA-transferase: QS306_14770.
Step 8: Succinate <=> Fumarate. Quinone + Succinate <=> Hydroquinone + Fumarate (R02164, EC 1.3.5.1). Catalysed by succinate dehydrogenase flavoprotein subunit: sdhA (QS306_16865); succinate dehydrogenase iron-sulfur subunit: QS306_16860; succinate dehydrogenase cytochrome b subunit: sdhC (QS306_16875); succinate dehydrogenase membrane anchor subunit: sdhD (QS306_16870).
Step 9: Fumarate <=> (S)-Malate. (S)-Malate <=> Fumarate + H2O (R01082, EC 4.2.1.2). Catalysed by fumarate hydratase, class I: QS306_05590; fumarate hydratase subunit alpha: QS306_13205; fumarate hydratase subunit beta: QS306_13200; fumarate hydratase, class II: fumC (QS306_10415).
Step 10: (S)-Malate <=> Oxaloacetate. (S)-Malate + NAD+ <=> Oxaloacetate + NADH + H+ (R00342, EC 1.1.1.37). Catalysed by malate dehydrogenase: QS306_16885.

[Pyruvate oxidation, pyruvate => acetyl-CoA (module M00307, complete in this genome)]
Step 1: Pyruvate + Thiamin diphosphate => 2-(alpha-Hydroxyethyl)thiamine diphosphate. Pyruvate + Thiamin diphosphate <=> 2-(alpha-Hydroxyethyl)thiamine diphosphate + CO2 (R00014, EC 1.2.4.1). Catalysed by pyruvate dehydrogenase E1 component: aceE (QS306_05765).
Step 2: 2-(alpha-Hydroxyethyl)thiamine diphosphate + Enzyme N6-(lipoyl)lysine <=> [Dihydrolipoyllysine-residue acetyltransferase] S-acetyldihydrolipoyllysine + Thiamin diphosphate (R03270, EC 1.2.4.1). Catalysed by pyruvate dehydrogenase E1 component: aceE.
Step 3: [Dihydrolipoyllysine-residue acetyltransferase] S-acetyldihydrolipoyllysine <=> Acetyl-CoA + Enzyme N6-(dihydrolipoyl)lysine. Acetyl-CoA + Enzyme N6-(dihydrolipoyl)lysine <=> CoA + [Dihydrolipoyllysine-residue acetyltransferase] S-acetyldihydrolipoyllysine (R02569, EC 2.3.1.12). Catalysed by pyruvate dehydrogenase E2 component (dihydrolipoyllysine-residue acetyltransferase): aceF (QS306_05770).
- Alternative to steps 1-3: Pyruvate => Acetyl-CoA. Pyruvate + CoA + NAD+ <=> Acetyl-CoA + CO2 + NADH + H+ (R00209, EC 1.2.1.104). Catalysed by pyruvate dehydrogenase E1 component: aceE; dihydrolipoyl dehydrogenase: lpdA; pyruvate dehydrogenase E2 component (dihydrolipoyllysine-residue acetyltransferase): aceF.
Step 4: Enzyme N6-(dihydrolipoyl)lysine <=> Enzyme N6-(lipoyl)lysine. Reaction R07618 (lpdA), as in step 6 of module M00009.

[Further reactions]
- Oxaloacetate => Phosphoenolpyruvate. GTP + Oxaloacetate <=> GDP + Phosphoenolpyruvate + CO2 (R00431, EC 4.1.1.32). Catalysed by phosphoenolpyruvate carboxykinase (GTP): QS306_13320.
- Oxaloacetate => Phosphoenolpyruvate. ITP + Oxaloacetate <=> IDP + Phosphoenolpyruvate + CO2 (R00726, EC 4.1.1.32). Catalysed by phosphoenolpyruvate carboxykinase (GTP): QS306_13320.

[Compounds on the reference map, across all species]
Pyruvate; Acetyl-CoA; 2-Oxoglutarate; Oxaloacetate; Succinate; Thiamin diphosphate; Phosphoenolpyruvate; Succinyl-CoA; Fumarate; (S)-Malate; Citrate; Isocitrate; cis-Aconitate; 2-(alpha-Hydroxyethyl)thiamine diphosphate; Oxalosuccinate; 3-Carboxy-1-hydroxypropyl-ThPP; Enzyme N6-(lipoyl)lysine; Enzyme N6-(dihydrolipoyl)lysine; [Dihydrolipoyllysine-residue succinyltransferase] S-succinyldihydrolipoyllysine; [Dihydrolipoyllysine-residue acetyltransferase] S-acetyldihydrolipoyllysine

[Modules complete in this genome]
- Citrate cycle, first carbon oxidation, oxaloacetate => 2-oxoglutarate (M00010)
- Citrate cycle, second carbon oxidation, 2-oxoglutarate => oxaloacetate (M00011)
- Gluconeogenesis, oxaloacetate => fructose-6P (M00003)
- Citrate cycle (TCA cycle, Krebs cycle) (M00009)
- Pyruvate oxidation, pyruvate => acetyl-CoA (M00307)
- Methylcitrate cycle (M00982)

[Related pathways]
- Glycolysis / Gluconeogenesis; Ascorbate and aldarate metabolism; Fatty acid biosynthesis; Fatty acid degradation; Oxidative phosphorylation; Arginine biosynthesis; Alanine, aspartate and glutamate metabolism; Valine, leucine and isoleucine degradation; Tyrosine metabolism; D-Amino acid metabolism; Glyoxylate and dicarboxylate metabolism
